# Peroxisome - Yoonia vestfoldensis
KEGG pathway lvs04146
Organism: Yoonia vestfoldensis (Prokaryotes > Bacteria > Alphaproteobacteria > Yoonia)
Genes are placed on KEGG's reference pathway by orthology. The organism may not use every step.
Class: Cellular Processes > Transport and catabolism

## Genes
* prpE (LOKVESSMR4R_03295): propionyl-CoA synthetase [K01897; EC 6.2.1.3]
* nudC (LOKVESSMR4R_00739): NADH pyrophosphatase [K03426; EC 3.6.1.22]
* LOKVESSMR4R_00789: malonyl-CoA decarboxylase (MCD) [K01578; EC 4.1.1.9]
* LOKVESSMR4R_02647: aminotransferase class V-fold PLP-dependent enzyme [K00830; EC 2.6.1.44, 2.6.1.45, 2.6.1.51]
* icd (LOKVESSMR4R_01317): isocitrate dehydrogenase [NADP] [K00031; EC 1.1.1.42]
* liuE (LOKVESSMR4R_01810): 3-hydroxy-3-isohexenylglutaryl-CoA/hydroxy-methylglutaryl-CoA lyase [K01640; EC 4.1.3.4]
* sodB (LOKVESSMR4R_01764): superoxide dismutase (Fe) [K04564; EC 1.15.1.1]
* LOKVESSMR4R_00361: serine-pyruvate aminotransferase [K28179; EC 2.6.1.35]
